Organism: Daucus carota
Source: MapMan bin assignment (PLAZA 5.0)

Genes assigned to this bin (3):
- DCAR_013595
- DCAR_016984
- DCAR_029676

MapMan bin: Cell wall organisation > pectin > modification and degradation > polygalacturonase activities > polygalacturonase (QRT2)
Identifier: 21.3.5.1.1
Parent bin: Cell wall organisation > pectin > modification and degradation > polygalacturonase activities
